Organism: Aquimarina spongiae. Proteins placed by automatic annotation (unreviewed entries).

Sub-pathway: dUMP from dCTP (dUTP route)
Step 2 of 2: dUTP diphosphatase (EC 3.6.1.23). Genes: dut (SAMN04488508_104131, A0A1M6F7L3)
  dUTP + H2O = dUMP + diphosphate + H(+) [RHEA:10248]

Pathway: dUMP biosynthesis (pyrimidine metabolism) in Aquimarina spongiae.
